EMBL GEMs Ehrlichia ruminantium str Welgevonden: Cysteine Metabolism
Organism: Ehrlichia ruminantium str Welgevonden
7 reactions and 6 genes.
The model file names no subsystems; reactions are grouped by the subsystem or pathway that their identifiers have in BiGG, VMH, KEGG or MetaCyc, so a group may be only a fragment of its pathway.

1. Alanyl aminopeptidase (cys-gly) (AMPTASECG), EC 3.4.13.18
   Cys-Gly + H2O => L-Cysteine + Glycine  (cytosol)
   Genes: WP_011155097.1 or WP_011155318.1

2. Cysteine desulfurase (CYSDSF)
   L-Cysteine => L-Alanine + Sulfur  (cytosol)
   Genes: WP_011155097.1

3. Sulfate adenyltransferase (SADT2), EC 2.7.7.4
   ATP + GTP + H2O + Sulfate => Adenosine 5'-phosphosulfate + GDP + Phosphate + Diphosphate  (cytosol)
   Genes: WP_011154850.1

4. Adenylyl-sulfate kinase (ADSK), EC 2.7.1.25
   Adenosine 5'-phosphosulfate + ATP => ADP + H+ + 3'-Phosphoadenylyl sulfate  (cytosol)
   Genes: WP_011155561.1

5. Phosphoadenylyl-sulfate reductase (thioredoxin) (PAPSR), EC 1.8.4.8
   3'-Phosphoadenylyl sulfate + Reduced thioredoxin => 2 H+ + Adenosine 3',5'-bisphosphate + Sulfite + Oxidized thioredoxin  (cytosol)
   Genes: WP_011155432.1

6. 3',5'-bisphosphate nucleotidase (BPNT), EC 3.1.3.7
   H2O + Adenosine 3',5'-bisphosphate => AMP + Phosphate  (cytosol)

7. Phosphoadenylyl-sulfate reductase (glutaredoxin) (PAPSR2), EC 1.8.4.8
   Glutaredoxin (reduced) + 3'-Phosphoadenylyl sulfate => Glutaredoxin (oxidized) + 2 H+ + Adenosine 3',5'-bisphosphate + Sulfite  (cytosol)
   Genes: WP_011155372.1

Genes: WP_011155561.1, WP_011155097.1, WP_011155318.1, WP_011155432.1, WP_011155372.1, WP_011154850.1